Organism: Flavobacterium seoulense. Proteins placed by automatic annotation (unreviewed entries).

Sub-pathway: CoA from (R)-pantothenate
Step 1 of 5: pantothenate kinase (EC 2.7.1.33). Genes: coaX (FEM21_20540, A0A066WQF8)
  (R)-pantothenate + ATP = (R)-4'-phosphopantothenate + ADP + H(+) [RHEA:16373]
Step 3 of 5: phosphopantothenoylcysteine decarboxylase (EC 4.1.1.36); phosphopantothenate--cysteine ligase (CTP) (EC 6.3.2.5). Genes: coaBC (FEM21_04230, A0A066WZS0)
  N-[(R)-4-phosphopantothenoyl]-L-cysteine + H(+) = (R)-4'-phosphopantetheine + CO2 [RHEA:16793]
  (R)-4'-phosphopantothenate + L-cysteine + CTP = N-[(R)-4-phosphopantothenoyl]-L-cysteine + CMP + diphosphate + H(+) [RHEA:19397]
Step 4 of 5: pantetheine-phosphate adenylyltransferase (EC 2.7.7.3). Genes: coaD (FEM21_11370, A0A066WPE8)
  (R)-4'-phosphopantetheine + ATP + H(+) = 3'-dephospho-CoA + diphosphate [RHEA:19801]
Step 5 of 5: dephospho-CoA kinase (EC 2.7.1.24). Genes: coaE (FEM21_04180, A0A066WZR6)
  3'-dephospho-CoA + ATP = ADP + CoA + H(+) [RHEA:18245]

Pathway: coenzyme A biosynthesis (cofactor biosynthesis) in Flavobacterium seoulense.
